Phytoene biosynthesis in Actinomadura hallensis

Class: Carotenoid biosynthesis. Proteins placed by automatic annotation (unreviewed entries).

Other members. Genes: FHX41_1635 (A0A543IBU8), FHX41_1956 (A0A543ICM7), FHX41_4943 (A0A543IKY3)
